Pathway: Chloroalkane and chloroalkene degradation - Paenibacillus protaetiae
KEGG pathway pprt00625
Organism: Paenibacillus protaetiae (Prokaryotes > Bacteria > Bacilli > Paenibacillus)
Genes are placed on KEGG's reference pathway by orthology. The organism may not use every step.
Class: Metabolism > Xenobiotics biodegradation and metabolism

Reactions:
Chloroacetaldehyde => Chloroacetic acid. Chloroacetaldehyde + NAD+ + H2O <=> Chloroacetic acid + NADH + H+ (R05286, EC 1.2.1.3). Catalysed by aldehyde dehydrogenase (NAD+): ET464_04485.
trans-3-Chloroallyl aldehyde => trans-3-Chloroacrylic acid. trans-3-Chloroallyl aldehyde + H2O <=> trans-3-Chloroacrylic acid + 2 H+ (R05237, EC 1.2.1.3). Catalysed by aldehyde dehydrogenase (NAD+): ET464_04485.
cis-3-Chloroallyl aldehyde => cis-3-Chloroacrylic acid. cis-3-Chloroallyl aldehyde + H2O <=> cis-3-Chloroacrylic acid + 2 H+ (R05238, EC 1.2.1.3). Catalysed by aldehyde dehydrogenase (NAD+): ET464_04485.
